Hydrogen sulfide biosynthesis in Thyridium curvatum

Class: Sulfur metabolism. Proteins placed by automatic annotation (unreviewed entries).

Sub-pathway: sulfite from sulfate
Step 1 of 3: sulfate adenylyltransferase (EC 2.7.7.4); adenylyl-sulfate kinase (EC 2.7.1.25). Genes: MET3 (E0L32_005419, A0A507AUH1)
  sulfate + ATP + H(+) = adenosine 5'-phosphosulfate + diphosphate [RHEA:18133]
  adenosine 5'-phosphosulfate + ATP = 3'-phosphoadenylyl sulfate + ADP + H(+) [RHEA:24152]
Step 2 of 3: adenylyl-sulfate kinase (EC 2.7.1.25). Genes: E0L32_003048 (A0A507B2Q9)
  adenosine 5'-phosphosulfate + ATP = 3'-phosphoadenylyl sulfate + ADP + H(+) [RHEA:24152]
